# Valine, leucine and isoleucine degradation - Streptomyces changanensis
KEGG pathway schg00280
Organism: Streptomyces changanensis (Prokaryotes > Bacteria > Actinomycetota > Streptomyces)
Projected from a reference pathway through KEGG orthologs, so not all of it need apply to this organism.
Class: Metabolism > Amino acid metabolism

Leucine degradation, leucine => acetoacetate + acetyl-CoA (module M00036, partly present):
(1) L-Leucine <=> 4-Methyl-2-oxopentanoate. L-Leucine + 2-Oxoglutarate <=> 4-Methyl-2-oxopentanoate + L-Glutamate (R01090, EC 2.6.1.42). Catalysed by branched-chain amino acid aminotransferase: NRO40_04535, NRO40_21345.
(2) 4-Methyl-2-oxopentanoate + Enzyme N6-(lipoyl)lysine => [Dihydrolipoyllysine-residue (2-methylpropanoyl)transferase] S-(3-methylbutanoyl)dihydrolipoyllysine. 4-Methyl-2-oxopentanoate + Thiamin diphosphate <=> 3-Methyl-1-hydroxybutyl-ThPP + CO2 (R07601, EC 1.2.4.4). Catalysed by 2-oxoisovalerate dehydrogenase E1 component subunit alpha: pdhA (NRO40_14520), pdhA (NRO40_14605); 2-oxoisovalerate dehydrogenase E1 component subunit beta: NRO40_14515, NRO40_14600. Then: 3-Methyl-1-hydroxybutyl-ThPP + Enzyme N6-(lipoyl)lysine <=> [Dihydrolipoyllysine-residue (2-methylpropanoyl)transferase] S-(3-methylbutanoyl)dihydrolipoyllysine + Thiamin diphosphate (R07602, EC 1.2.4.4). Catalysed by 2-oxoisovalerate dehydrogenase E1 component subunit alpha: pdhA; 2-oxoisovalerate dehydrogenase E1 component subunit beta: NRO40_14515, NRO40_14600.
(3) [Dihydrolipoyllysine-residue (2-methylpropanoyl)transferase] S-(3-methylbutanoyl)dihydrolipoyllysine => 3-Methylbutanoyl-CoA + Enzyme N6-(dihydrolipoyl)lysine. 3-Methylbutanoyl-CoA + Enzyme N6-(dihydrolipoyl)lysine <=> CoA + [Dihydrolipoyllysine-residue (2-methylpropanoyl)transferase] S-(3-methylbutanoyl)dihydrolipoyllysine (R04097, EC 2.3.1.168). Catalysed by 2-oxoisovalerate dehydrogenase E2 component (dihydrolipoyl transacylase): NRO40_14505, NRO40_14585.
(4) Enzyme N6-(dihydrolipoyl)lysine => Enzyme N6-(lipoyl)lysine. Enzyme N6-(dihydrolipoyl)lysine + NAD+ <=> Enzyme N6-(lipoyl)lysine + NADH + H+ (R07618, EC 1.8.1.4). Catalysed by dihydrolipoyl dehydrogenase: lpdA (NRO40_07520), lpdA (NRO40_15235).
(5) From the product of step 3: 3-Methylbutanoyl-CoA => 3-Methylcrotonyl-CoA. 3-Methylbutanoyl-CoA + FAD <=> 3-Methylcrotonyl-CoA + FADH2 (R04095, EC 1.3.8.7). Catalysed by acyl-CoA dehydrogenase: NRO40_05280, NRO40_28480.
(6) 3-Methylcrotonyl-CoA => 3-Methylglutaconyl-CoA. ATP + 3-Methylcrotonyl-CoA + HCO3- <=> ADP + Orthophosphate + 3-Methylglutaconyl-CoA (R04138, EC 6.4.1.4). Catalysed by 3-methylcrotonyl-CoA carboxylase alpha subunit: NRO40_10235; 3-methylcrotonyl-CoA carboxylase beta subunit: NRO40_10230.
(7) 3-Methylglutaconyl-CoA <=> (S)-3-Hydroxy-3-methylglutaryl-CoA. Reaction R02085. No gene is listed for this step.
(8) (S)-3-Hydroxy-3-methylglutaryl-CoA => Acetoacetate. (S)-3-Hydroxy-3-methylglutaryl-CoA <=> Acetyl-CoA + Acetoacetate (R01360, EC 4.1.3.4). Catalysed by hydroxymethylglutaryl-CoA lyase: NRO40_10240.

Propanoyl-CoA metabolism, propanoyl-CoA => succinyl-CoA (module M00741, partly present):
(1) Propanoyl-CoA => (S)-Methylmalonyl-CoA. ATP + Propanoyl-CoA + HCO3- <=> ADP + Orthophosphate + (S)-Methylmalonyl-CoA (R01859, EC 6.4.1.3). Catalysed by acetyl-CoA/propionyl-CoA/long-chain acyl-CoA carboxylase, biotin carboxylase, biotin carboxyl carrier protein: NRO40_18900; propionyl-CoA/long-chain acyl-CoA carboxylase carboxyl transferase subunit: NRO40_18935; acyl-CoA carboxylase epsilon subunit: NRO40_18930.
(2) (S)-Methylmalonyl-CoA <=> (R)-Methylmalonyl-CoA. (R)-Methylmalonyl-CoA <=> (S)-Methylmalonyl-CoA (R02765, EC 5.1.99.1). Catalysed by methylmalonyl-CoA/ethylmalonyl-CoA epimerase: mce (NRO40_20795).
(3) (R)-Methylmalonyl-CoA <=> Succinyl-CoA (R00833, EC 5.4.99.2). Catalysed by methylmalonyl-CoA mutase, N-terminal domain: NRO40_18680.

Further reactions:
* 3-Methyl-2-oxobutanoic acid + Thiamin diphosphate => 2-Methyl-1-hydroxypropyl-ThPP. 3-Methyl-2-oxobutanoic acid + Thiamin diphosphate <=> 2-Methyl-1-hydroxypropyl-ThPP + CO2 (R07599, EC 1.2.4.4). Catalysed by 2-oxoisovalerate dehydrogenase E1 component subunit alpha: pdhA; 2-oxoisovalerate dehydrogenase E1 component subunit beta: NRO40_14515, NRO40_14600.
* 2-Methyl-1-hydroxypropyl-ThPP + Enzyme N6-(lipoyl)lysine <=> [Dihydrolipoyllysine-residue (2-methylpropanoyl)transferase] S-(2-methylpropanoyl)dihydrolipoyllysine + Thiamin diphosphate (R07600, EC 1.2.4.4). Catalysed by 2-oxoisovalerate dehydrogenase E1 component subunit alpha: pdhA; 2-oxoisovalerate dehydrogenase E1 component subunit beta: NRO40_14515, NRO40_14600.
* (S)-3-Methyl-2-oxopentanoic acid + Thiamin diphosphate => 2-Methyl-1-hydroxybutyl-ThPP. (S)-3-Methyl-2-oxopentanoic acid + Thiamin diphosphate <=> 2-Methyl-1-hydroxybutyl-ThPP + CO2 (R07603, EC 1.2.4.4). Catalysed by 2-oxoisovalerate dehydrogenase E1 component subunit alpha: pdhA; 2-oxoisovalerate dehydrogenase E1 component subunit beta: NRO40_14515, NRO40_14600.
* Enzyme N6-(lipoyl)lysine + 2-Methyl-1-hydroxybutyl-ThPP => [Dihydrolipoyllysine-residue (2-methylpropanoyl)transferase] S-(2-methylbutanoyl)dihydrolipoyllysine + Thiamin diphosphate. 2-Methyl-1-hydroxybutyl-ThPP + Enzyme N6-(lipoyl)lysine <=> [Dihydrolipoyllysine-residue (2-methylpropanoyl)transferase] S-(2-methylbutanoyl)dihydrolipoyllysine + Thiamin diphosphate (R07604, EC 1.2.4.4). Catalysed by 2-oxoisovalerate dehydrogenase E1 component subunit alpha: pdhA; 2-oxoisovalerate dehydrogenase E1 component subunit beta: NRO40_14515, NRO40_14600.
* [Dihydrolipoyllysine-residue (2-methylpropanoyl)transferase] S-(2-methylbutanoyl)dihydrolipoyllysine => (S)-2-Methylbutanoyl-CoA + Enzyme N6-(dihydrolipoyl)lysine. (S)-2-Methylbutanoyl-CoA + Enzyme N6-(dihydrolipoyl)lysine <=> CoA + [Dihydrolipoyllysine-residue (2-methylpropanoyl)transferase] S-(2-methylbutanoyl)dihydrolipoyllysine (R03174, EC 2.3.1.168). Catalysed by 2-oxoisovalerate dehydrogenase E2 component (dihydrolipoyl transacylase): NRO40_14505, NRO40_14585.
* (S)-2-Methylbutanoyl-CoA => 2-Methylbut-2-enoyl-CoA. (S)-2-Methylbutanoyl-CoA + Acceptor <=> 2-Methylbut-2-enoyl-CoA + Reduced acceptor (R03172, EC 1.3.8.5, 1.3.8.7). Catalysed by acyl-CoA dehydrogenase: NRO40_05280, NRO40_28480; short-chain 2-methylacyl-CoA dehydrogenase: NRO40_10245.
* 2-Methylbut-2-enoyl-CoA => (2S,3S)-3-Hydroxy-2-methylbutanoyl-CoA. (2S,3S)-3-Hydroxy-2-methylbutanoyl-CoA <=> 2-Methylbut-2-enoyl-CoA + H2O (R04204, EC 4.2.1.17). Catalysed by enoyl-CoA hydratase: NRO40_21060; 3-hydroxyacyl-CoA dehydrogenase / enoyl-CoA hydratase / 3-hydroxybutyryl-CoA epimerase: NRO40_25250.
* (2S,3S)-3-Hydroxy-2-methylbutanoyl-CoA <=> 2-Methylacetoacetyl-CoA. (2S,3S)-3-Hydroxy-2-methylbutanoyl-CoA + NAD+ <=> 2-Methylacetoacetyl-CoA + NADH + H+ (R04203, EC 1.1.1.35). Catalysed by 3-hydroxyacyl-CoA dehydrogenase / enoyl-CoA hydratase / 3-hydroxybutyryl-CoA epimerase: NRO40_25250.
* 2-Methylacetoacetyl-CoA => Propanoyl-CoA + Acetyl-CoA. Propanoyl-CoA + Acetyl-CoA <=> CoA + 2-Methylacetoacetyl-CoA (R00927, EC 2.3.1.16). Catalysed by acetyl-CoA acyltransferase: NRO40_23525.
* Acetyl-CoA <=> Acetoacetyl-CoA. 2 Acetyl-CoA <=> CoA + Acetoacetyl-CoA (R00238, EC 2.3.1.16, 2.3.1.9). Catalysed by acetyl-CoA C-acetyltransferase: NRO40_11795, NRO40_20800, NRO40_25245; acetyl-CoA acyltransferase: NRO40_23525.
* [Dihydrolipoyllysine-residue (2-methylpropanoyl)transferase] S-(2-methylpropanoyl)dihydrolipoyllysine => 2-Methylpropanoyl-CoA + Enzyme N6-(dihydrolipoyl)lysine. 2-Methylpropanoyl-CoA + Enzyme N6-(dihydrolipoyl)lysine <=> CoA + [Dihydrolipoyllysine-residue (2-methylpropanoyl)transferase] S-(2-methylpropanoyl)dihydrolipoyllysine (R02662, EC 2.3.1.168). Catalysed by 2-oxoisovalerate dehydrogenase E2 component (dihydrolipoyl transacylase): NRO40_14505, NRO40_14585.
* 2-Methylpropanoyl-CoA => 2-Methylprop-2-enoyl-CoA. 2-Methylpropanoyl-CoA + Acceptor <=> 2-Methylprop-2-enoyl-CoA + Reduced acceptor (R02661, EC 1.3.8.5, 1.3.8.7). Catalysed by acyl-CoA dehydrogenase: NRO40_05280, NRO40_28480; short-chain 2-methylacyl-CoA dehydrogenase: NRO40_10245.
* 2-Methylprop-2-enoyl-CoA => (S)-3-Hydroxyisobutyryl-CoA. 2-Methylprop-2-enoyl-CoA + H2O <=> (S)-3-Hydroxyisobutyryl-CoA (R04224, EC 4.2.1.17). Catalysed by enoyl-CoA hydratase: NRO40_21060; 3-hydroxyacyl-CoA dehydrogenase / enoyl-CoA hydratase / 3-hydroxybutyryl-CoA epimerase: NRO40_25250.
* (S)-3-Hydroxyisobutyrate <=> (S)-Methylmalonate semialdehyde. (S)-3-Hydroxyisobutyrate + NAD+ <=> (S)-Methylmalonate semialdehyde + NADH + H+ (R05066, EC 1.1.1.31). Catalysed by 3-hydroxyisobutyrate dehydrogenase: NRO40_28220.
* (S)-Methylmalonate semialdehyde => Methylmalonate. (S)-Methylmalonate semialdehyde + NAD+ + H2O <=> Methylmalonate + NADH + H+ (R03869, EC 1.2.1.3). Catalysed by aldehyde dehydrogenase (NAD+): NRO40_05350, NRO40_16695, NRO40_18830.
* Methylmalonate => (R)-Methylmalonyl-CoA. Methylmalonate + CoA + ATP <=> (R)-Methylmalonyl-CoA + AMP + Diphosphate (R03383, EC 6.2.1.-). Catalysed by malonyl-CoA/methylmalonyl-CoA synthetase: NRO40_08760.
* 3-Methylcrotonyl-CoA <=> 3-Hydroxyisovaleryl-CoA. 3-Hydroxyisovaleryl-CoA <=> 3-Methylcrotonyl-CoA + H2O (R04137, EC 4.2.1.17). Catalysed by enoyl-CoA hydratase: NRO40_21060; 3-hydroxyacyl-CoA dehydrogenase / enoyl-CoA hydratase / 3-hydroxybutyryl-CoA epimerase: NRO40_25250.
* Acetoacetate => Acetoacetyl-CoA. ATP + Acetoacetate + CoA <=> AMP + Diphosphate + Acetoacetyl-CoA (R01357, EC 6.2.1.16). Catalysed by acetoacetyl-CoA synthetase: NRO40_03805.
* L-Valine <=> 3-Methyl-2-oxobutanoic acid. L-Valine + 2-Oxoglutarate <=> 3-Methyl-2-oxobutanoic acid + L-Glutamate (R01214, EC 2.6.1.42). Catalysed by branched-chain amino acid aminotransferase: NRO40_04535, NRO40_21345.
* L-Valine <=> 3-Methyl-2-oxobutanoic acid. L-Valine + H2O + NAD+ <=> 3-Methyl-2-oxobutanoic acid + Ammonia + NADH + H+ (R01434, EC 1.4.1.23). Catalysed by valine dehydrogenase (NAD+): NRO40_14145.
* 2-Methyl-3-oxopropanoate => Propanoyl-CoA. 2-Methyl-3-oxopropanoate + CoA + NAD+ <=> Propanoyl-CoA + CO2 + NADH + H+ (R00922, EC 1.2.1.27). Catalysed by malonate-semialdehyde dehydrogenase (acetylating) / methylmalonate-semialdehyde dehydrogenase: NRO40_10045.
* L-Isoleucine <=> (S)-3-Methyl-2-oxopentanoic acid. L-Isoleucine + 2-Oxoglutarate <=> (S)-3-Methyl-2-oxopentanoic acid + L-Glutamate (R02199, EC 2.6.1.42). Catalysed by branched-chain amino acid aminotransferase: NRO40_04535, NRO40_21345.
* L-3-Aminoisobutanoate <=> (S)-Methylmalonate semialdehyde. L-3-Aminoisobutanoate + 2-Oxoglutarate <=> (S)-Methylmalonate semialdehyde + L-Glutamate (R04188, EC 2.6.1.22). Catalysed by 4-aminobutyrate aminotransferase / (S)-3-amino-2-methylpropionate transaminase / 5-aminovalerate transaminase: gabT (NRO40_21955).

Compounds on the reference map, across all species:
Acetyl-CoA; Thiamin diphosphate; Succinyl-CoA; Propanoyl-CoA; L-Leucine; 3-Methyl-2-oxobutanoic acid; Acetoacetate; L-Valine; 4-Methyl-2-oxopentanoate; Acetoacetyl-CoA; 2-Methyl-3-oxopropanoate; (S)-3-Hydroxy-3-methylglutaryl-CoA; L-Isoleucine; 2-Methylpropanoyl-CoA; (S)-3-Methyl-2-oxopentanoic acid; (S)-Methylmalonyl-CoA; (R)-3-Amino-2-methylpropanoate; (R)-Methylmalonyl-CoA; Methylmalonate; 3-Methylbutanoyl-CoA; 3-Methylcrotonyl-CoA; 3-Methylglutaconyl-CoA; L-3-Aminoisobutanoate; 2-Methylacetoacetyl-CoA; 2-Methylbut-2-enoyl-CoA; 2-Methylprop-2-enoyl-CoA; (2S,3S)-3-Hydroxy-2-methylbutanoyl-CoA; Branched chain fatty acid; 3-Hydroxyisovaleryl-CoA; (S)-3-Hydroxyisobutyryl-CoA; (S)-3-Hydroxyisobutyrate; (S)-Methylmalonate semialdehyde; Enzyme N6-(lipoyl)lysine; Enzyme N6-(dihydrolipoyl)lysine; 3-Methyl-1-hydroxybutyl-ThPP; [Dihydrolipoyllysine-residue (2-methylpropanoyl)transferase] S-(3-methylbutanoyl)dihydrolipoyllysine; 2-Methyl-1-hydroxypropyl-ThPP; [Dihydrolipoyllysine-residue (2-methylpropanoyl)transferase] S-(2-methylpropanoyl)dihydrolipoyllysine; 2-Methyl-1-hydroxybutyl-ThPP; [Dihydrolipoyllysine-residue (2-methylpropanoyl)transferase] S-(2-methylbutanoyl)dihydrolipoyllysine; (S)-2-Methylbutanoyl-CoA; 3-Hydroxyisovalerate

Related pathways:
* Citrate cycle (TCA cycle); Pyrimidine metabolism; Valine, leucine and isoleucine biosynthesis; Propanoate metabolism; Terpenoid backbone biosynthesis
